# Base excision repair - Limulus polyphemus (Atlantic horseshoe crab)
KEGG pathway lpol03410
Organism: Limulus polyphemus (Atlantic horseshoe crab) (Eukaryotes > Animals > other Arthropods > Chelicerates)
Projected from a reference pathway through KEGG orthologs, so not all of it need apply to this organism.
Class: Genetic Information Processing > Replication and repair

## Genes
- Ogg1 (106459816): N-glycosylase/DNA lyase-like [K03660; EC 3.2.2.-, 4.2.99.18]
- Nthl1 (106467094): endonuclease III-like protein 1 [K10773; EC 3.2.2.-, 4.2.99.18]
- 106464005: uncharacterized protein LOC106464005 [K03648; EC 3.2.2.27]
- Smug (106472451): single-strand selective monofunctional uracil DNA glycosylase-like [K10800; EC 3.2.2.-]
- 106456904: DNA-3-methyladenine glycosylase-like [K03652; EC 3.2.2.21]
- 106477028: methyl-CpG-binding domain protein 4-like [K10801; EC 3.2.2.-]
- Tdg (111086543): G/T mismatch-specific thymine DNA glycosylase-like [K20813; EC 3.2.2.29]
- 106478338: DNA-(apurinic or apyrimidinic site) lyase-like [K10771; EC 3.1.11.2]
- gkt (106464295): tyrosyl-DNA phosphodiesterase 1-like [K10862; EC 3.1.4.-]
- 106460609: DNA polymerase beta-like [K02330; EC 2.7.7.7, 4.2.99.-]
- 106464170: DNA polymerase lambda-like isoform X1 [K03512; EC 2.7.7.7, 4.2.99.-]
- Dsp1 (106469368): LOW QUALITY PROTEIN: high mobility group protein B1-like [K10802]
- Parp1 (106472729): poly [ADP-ribose] polymerase 1-like [K24070; EC 2.4.2.30]
- 106465135: poly [ADP-ribose] polymerase 2-like [K28005; EC 2.4.2.30]
- 106457068: uncharacterized protein LOC106457068 [K10798; EC 2.4.2.-]
- 106474169: poly [ADP-ribose] polymerase 3-like [K10798; EC 2.4.2.-]
- 106465413: poly(ADP-ribose) glycohydrolase-like [K07759; EC 3.2.1.143]
- 106474157: LOW QUALITY PROTEIN: poly(ADP-ribose) glycohydrolase ARH3-like [K11687; EC 3.2.1.143]
- 106457401: DNA repair protein XRCC1-like [K10803]
- tam (106468090): DNA polymerase subunit gamma-1-like isoform X2 [K02332; EC 2.7.7.7]
- DNApol-gamma35 (106469864): DNA polymerase subunit gamma-2, mitochondrial-like isoform X1 [K02333]
- DNAlig3 (106461587): DNA ligase 3-like [K10776; EC 6.5.1.1]
- PolD1 (106470887): DNA polymerase delta catalytic subunit [K02327; EC 2.7.7.7]
- PolD2 (106472983): DNA polymerase delta subunit 2-like [K02328]
- 106460453: DNA polymerase delta subunit 3-like [K03504]
- 106471770: DNA polymerase epsilon catalytic subunit A-like [K02324; EC 2.7.7.7]
- DNApol-epsilon58 (106470346): DNA polymerase epsilon subunit 2-like [K02325; EC 2.7.7.7]
- 106465542: DNA polymerase epsilon subunit 3-like [K02326; EC 2.7.7.7]
- 106466147: DNA polymerase epsilon subunit 3-like [K02326; EC 2.7.7.7]
- PolE4 (106474407): DNA polymerase epsilon subunit 4-like [K03506; EC 2.7.7.7]
- 106461821: proliferating cell nuclear antigen-like [K04802]
- 106474688: proliferating cell nuclear antigen-like [K04802]
- 106474050: replication factor C subunit 1-like [K10754]
- 106460756: replication factor C subunit 4-like [K10755]
- RfC4 (106464924): replication factor C subunit 2-like [K10755]
- RfC3 (106464444): replication factor C subunit 5-like [K10756]
- RfC38 (106472915): replication factor C subunit 3-like [K10756]
- Fen1 (106458979): flap endonuclease 1-like [K04799; EC 3.1.-.-]
- DNAlig1 (106460981): DNA ligase 1-like isoform X1 [K10747; EC 6.5.1.1, 6.5.1.6, 6.5.1.7]
